Organism: Acrocarpospora pleiomorpha. Proteins placed by automatic annotation (unreviewed entries).

Sub-pathway: pyridoxine 5'-phosphate from D-erythrose 4-phosphate
Step 3 of 5: phosphoserine transaminase (EC 2.6.1.52). Genes: serC (Aple_011440, A0A5M3XDG7)
  4-(phosphooxy)-L-threonine + 2-oxoglutarate = (R)-3-hydroxy-2-oxo-4-phosphooxybutanoate + L-glutamate [RHEA:16573]
  O-phospho-L-serine + 2-oxoglutarate = 3-phosphooxypyruvate + L-glutamate [RHEA:14329]

Pathway: pyridoxine 5'-phosphate biosynthesis (cofactor biosynthesis) in Acrocarpospora pleiomorpha.
